gene27696-v1.0-hybrid targets
Fragaria vesca, PlantRegMap

Method: promoter motif matches that lie in conserved elements or pass the FunTFBS conservation filter

Targets with a functional binding site (FunTFBS) (34):
gene00744-v1.0-hybrid, gene02568-v1.0-hybrid, gene05046-v1.0-hybrid, gene05255-v1.0-hybrid, gene08209-v1.0-hybrid, gene08492-v1.0-hybrid, gene09955-v1.0-hybrid, gene10006-v1.0-hybrid, gene11354-v1.0-hybrid, gene12607-v1.0-hybrid, gene12608-v1.0-hybrid, gene12787-v1.0-hybrid, gene12788-v1.0-hybrid, gene15204-v1.0-hybrid, gene15205-v1.0-hybrid, gene17114-v1.0-hybrid, gene18149-v1.0-hybrid, gene18150-v1.0-hybrid, gene18786-v1.0-hybrid, gene20339-v1.0-hybrid, gene21301-v1.0-hybrid, gene22670-v1.0-hybrid, gene23290-v1.0-hybrid, gene23478-v1.0-hybrid, gene24461-v1.0-hybrid,
gene27853-v1.0-hybrid, gene27999-v1.0-hybrid, gene28300-v1.0-hybrid, gene30252-v1.0-hybrid, gene30269-v1.0-hybrid, gene30439-v1.0-hybrid, gene30520-v1.0-hybrid, gene32200-v1.0-hybrid, gene34781-v1.0-hybrid

Targets with a motif in a conserved element (77):
gene00483-v1.0-hybrid, gene01600-v1.0-hybrid, gene01787-v1.0-hybrid, gene02434-v1.0-hybrid, gene02504-v1.0-hybrid, gene02614-v1.0-hybrid, gene03613-v1.0-hybrid, gene05323-v1.0-hybrid, gene05384-v1.0-hybrid, gene06390-v1.0-hybrid, gene07414-v1.0-hybrid, gene07558-v1.0-hybrid, gene08405-v1.0-hybrid, gene08868-v1.0-hybrid, gene09000-v1.0-hybrid, gene09542-v1.0-hybrid, gene09744-v1.0-hybrid, gene09854-v1.0-hybrid, gene11197-v1.0-hybrid, gene11352-v1.0-hybrid, gene11440-v1.0-hybrid, gene11705-v1.0-hybrid, gene11706-v1.0-hybrid, gene11892-v1.0-hybrid, gene12450-v1.0-hybrid,
gene12528-v1.0-hybrid, gene12822-v1.0-hybrid, gene12823-v1.0-hybrid, gene12921-v1.0-hybrid, gene13111-v1.0-hybrid, gene13112-v1.0-hybrid, gene13321-v1.0-hybrid, gene14117-v1.0-hybrid, gene14195-v1.0-hybrid, gene14867-v1.0-hybrid, gene15054-v1.0-hybrid, gene16035-v1.0-hybrid, gene16494-v1.0-hybrid, gene17699-v1.0-hybrid, gene17867-v1.0-hybrid, gene17933-v1.0-hybrid, gene18189-v1.0-hybrid, gene18720-v1.0-hybrid, gene18789-v1.0-hybrid, gene19349-v1.0-hybrid, gene19588-v1.0-hybrid, gene19758-v1.0-hybrid, gene20946-v1.0-hybrid, gene21282-v1.0-hybrid, gene22164-v1.0-hybrid,
gene22171-v1.0-hybrid, gene23256-v1.0-hybrid, gene23907-v1.0-hybrid, gene24498-v1.0-hybrid, gene24578-v1.0-hybrid, gene24626-v1.0-hybrid, gene24677-v1.0-hybrid, gene24678-v1.0-hybrid, gene25733-v1.0-hybrid, gene26271-v1.0-hybrid, gene26274-v1.0-hybrid, gene26376-v1.0-hybrid, gene26714-v1.0-hybrid, gene27575-v1.0-hybrid, gene28315-v1.0-hybrid, gene28316-v1.0-hybrid, gene28642-v1.0-hybrid, gene29524-v1.0-hybrid, gene29773-v1.0-hybrid, gene29797-v1.0-hybrid, gene30267-v1.0-hybrid, gene30747-v1.0-hybrid, gene31633-v1.0-hybrid, gene31904-v1.0-hybrid, gene32290-v1.0-hybrid,
gene32657-v1.0-hybrid, gene34495-v1.0-hybrid
